Deadenylation of mRNA

Organism: Gallus gallus
Source: Reactome R-GGA-429947; GO: nuclear-transcribed mRNA poly(A) tail shortening (GO:0000289)

Inferred computationally, by protein orthology, from the curated human pathway; names of forms and residue numbers follow that pathway's proteins.

PMID: 17052452, 19239894, 18608124, 15475613, 17245413, 14749774, 16141059, 11283721

Part of: Deadenylation-dependent mRNA decay

Steps in order:

1. PAN2-PAN3 complex partially deadenylates mRNA
Translatable mRNA Complex + H2O → Partially Deadenylated mRNA Complex + AMP
Location: cytosol
Enzyme or catalyst: PAN2-PAN3 Complex, poly(A)-specific ribonuclease activity (active unit: PAN2) (EC 3.1.13.4)
Where:
  Translatable mRNA Complex = complex of EIF4G1, eIF4A, EIF4E, PABPC1, PAIP1, EIF4B, mature mRNA (eukaryotic, capped and polyadenylated)
  eIF4A = any of EIF4A2, EIF4A3(2-411)
  Partially Deadenylated mRNA Complex = complex of EIF4G1, eIF4A, mature mRNA (eukaryotic, capped and partially deadenylated), EIF4E, PABPC1, PAIP1, EIF4B
  PAN2-PAN3 Complex = complex of PAN2, PAN3
PMID: 18625844, 16284618, 19239894, 14583602, 15475613, 17245413, 14749774, 16141059, 17595167, 11283721
Follows, from another pathway: Release from the NPC and Disassembly of the mRNP (in Transport of Mature mRNA derived from an Intron-Containing Transcript)
Leads to: step 3, step 2

2. PARN deadenylates mRNA
Partially Deadenylated mRNA Complex + H2O → EIF4G1 + eIF4A + PABPC1 + EIF4E + PAIP1 + mature mRNA (eukaryotic, capped and deadenylated) + EIF4B + AMP
Location: cytosol
Enzyme or catalyst: PARN homodimer, poly(A)-specific ribonuclease activity (EC 3.1.13.4)
Where:
  PARN homodimer = complex of 2 PARN
PMID: 10882133, 1355481, 17052452, 19239894, 15475613, 17245413, 14749774, 9099687, 16141059, 11283721
Leads on, in another pathway, to: Exosome Complex hydrolyzes mRNA by 3' to 5' exoribonuclease digestion (in mRNA decay by 3' to 5' exoribonuclease); Lsm1-7 Complex binds deadenylated mRNA (in mRNA decay by 5' to 3' exoribonuclease)

3. CCR4-NOT complex deadenylates mRNA
Partially Deadenylated mRNA Complex + H2O → EIF4G1 + eIF4A + PABPC1 + EIF4E + PAIP1 + mature mRNA (eukaryotic, capped and deadenylated) + EIF4B + AMP
Location: cytosol
Enzyme or catalyst: CCR4-NOT Complex, poly(A)-specific ribonuclease activity (active unit: CNOT6 or CNOT6L) (EC 3.1.13.4)
Where:
  CCR4-NOT Complex = complex of CNOT7 or CNOT8, Ghost homologue of CNOT3, CNOT2 (RCJMB04_10j11), CNOT10, CNOT9, CNOT4, TNKS1BP1, CNOT1, CNOT6 or CNOT6L, CNOT11
  CNOT7 or CNOT8 = any of CNOT7, CNOT8
  CNOT6 or CNOT6L = any of CNOT6, CNOT6L
PMID: 11889047, 18625844, 16284618, 19239894, 15475613, 17245413, 14749774, 19558367, 16141059, 10637334, 11283721
Leads on, in another pathway, to: Exosome Complex hydrolyzes mRNA by 3' to 5' exoribonuclease digestion (in mRNA decay by 3' to 5' exoribonuclease); Lsm1-7 Complex binds deadenylated mRNA (in mRNA decay by 5' to 3' exoribonuclease)

Members (21): CNOT1, CNOT10, CNOT11, CNOT4, CNOT6, CNOT6L, CNOT7, CNOT8, CNOT9, EIF4A2, EIF4A3, EIF4B, EIF4E, EIF4G1, PABPC1, PAIP1, PAN2, PAN3, PARN, RCJMB04_10j11, TNKS1BP1